Organism: Knoellia aerolata DSM 18566. Proteins placed by automatic annotation (unreviewed entries).

Sub-pathway: IMP from 5-formamido-1-(5-phospho-D-ribosyl)imidazole-4-carboxamide
Step 1 of 1: IMP cyclohydrolase (EC 3.5.4.10); phosphoribosylaminoimidazolecarboxamide formyltransferase (EC 2.1.2.3). Genes: purH (N801_17400, A0A0A0JZ50)
  IMP + H2O = 5-formamido-1-(5-phospho-D-ribosyl)imidazole-4-carboxamide [RHEA:18445]
  (6R)-10-formyltetrahydrofolate + 5-amino-1-(5-phospho-beta-D-ribosyl)imidazole-4-carboxamide = 5-formamido-1-(5-phospho-D-ribosyl)imidazole-4-carboxamide + (6S)-5,6,7,8-tetrahydrofolate [RHEA:22192]

Sub-pathway: N(1)-(5-phospho-D-ribosyl)glycinamide from 5-phospho-alpha-D-ribose 1-diphosphate
Step 1 of 2: amidophosphoribosyltransferase (EC 2.4.2.14). Genes: purF (N801_06775, A0A0A0JZN5)
  5-phospho-beta-D-ribosylamine + L-glutamate + diphosphate = 5-phospho-alpha-D-ribose 1-diphosphate + L-glutamine + H2O [RHEA:14905]
Step 2 of 2: phosphoribosylamine--glycine ligase (EC 6.3.4.13). Genes: purD (N801_06865, A0A0A0JVY1)
  5-phospho-beta-D-ribosylamine + glycine + ATP = N(1)-(5-phospho-beta-D-ribosyl)glycinamide + ADP + phosphate + H(+) [RHEA:17453]

Sub-pathway: N(2)-formyl-N(1)-(5-phospho-D-ribosyl)glycinamide from N(1)-(5-phospho-D-ribosyl)glycinamide (10-formyl THF route)
Step 1 of 1: phosphoribosylglycinamide formyltransferase 1 (EC 2.1.2.2). Genes: purN (N801_17410, A0A0A0JY98)
  N(1)-(5-phospho-beta-D-ribosyl)glycinamide + (6R)-10-formyltetrahydrofolate = N(2)-formyl-N(1)-(5-phospho-beta-D-ribosyl)glycinamide + (6S)-5,6,7,8-tetrahydrofolate + H(+) [RHEA:15053]

Sub-pathway: 5-amino-1-(5-phospho-D-ribosyl)imidazole from N(2)-formyl-N(1)-(5-phospho-D-ribosyl)glycinamide
Step 1 of 2: phosphoribosylformylglycinamidine synthase (EC 6.3.5.3). Genes: purL (N801_06830, A0A0A0JWG7)
  N(2)-formyl-N(1)-(5-phospho-beta-D-ribosyl)glycinamide + L-glutamine + ATP + H2O = 2-formamido-N(1)-(5-O-phospho-beta-D-ribosyl)acetamidine + L-glutamate + ADP + phosphate + H(+) [RHEA:17129]
Step 2 of 2: phosphoribosylformylglycinamidine cyclo-ligase (EC 6.3.3.1). Genes: purM (N801_06770, A0A0A0K173)
  2-formamido-N(1)-(5-O-phospho-beta-D-ribosyl)acetamidine + ATP = 5-amino-1-(5-phospho-beta-D-ribosyl)imidazole + ADP + phosphate + H(+) [RHEA:23032]

Sub-pathway: 5-amino-1-(5-phospho-D-ribosyl)imidazole-4-carboxylate from 5-amino-1-(5-phospho-D-ribosyl)imidazole (N5-CAIR route)
Step 1 of 2: 5-(carboxyamino)imidazole ribonucleotide synthase (EC 6.3.4.18). Genes: purK (N801_09110, A0A0A0JWQ2)
  5-amino-1-(5-phospho-beta-D-ribosyl)imidazole + hydrogencarbonate + ATP = 5-carboxyamino-1-(5-phospho-D-ribosyl)imidazole + ADP + phosphate + 2 H(+) [RHEA:19317]
Step 2 of 2: 5-(carboxyamino)imidazole ribonucleotide mutase (EC 5.4.99.18). Genes: purE (N801_09105, A0A0A0JVB5)
  5-carboxyamino-1-(5-phospho-D-ribosyl)imidazole + H(+) = 5-amino-1-(5-phospho-D-ribosyl)imidazole-4-carboxylate [RHEA:13193]

Sub-pathway: 5-amino-1-(5-phospho-D-ribosyl)imidazole-4-carboxamide from 5-amino-1-(5-phospho-D-ribosyl)imidazole-4-carboxylate
Step 1 of 2: phosphoribosylaminoimidazolesuccinocarboxamide synthase (EC 6.3.2.6). Genes: purC (N801_06840, A0A0A0JVX9)
  5-amino-1-(5-phospho-D-ribosyl)imidazole-4-carboxylate + L-aspartate + ATP = (2S)-2-[5-amino-1-(5-phospho-beta-D-ribosyl)imidazole-4-carboxamido]succinate + ADP + phosphate + 2 H(+) [RHEA:22628]

Sub-pathway: formate from 10-formyl-5,6,7,8-tetrahydrofolate
Step 1 of 1: formyltetrahydrofolate deformylase (EC 3.5.1.10). Genes: purU (N801_16460, A0A0A0JWX9)
  (6R)-10-formyltetrahydrofolate + H2O = (6S)-5,6,7,8-tetrahydrofolate + formate + H(+) [RHEA:19833]

Pathway: IMP biosynthesis via de novo pathway (purine metabolism) in Knoellia aerolata DSM 18566.
